Lipid metabolism > lipid degradation > phospholipase activities > phospholipase A1 activities
Utricularia gibba, MapMan bin assignment (PLAZA 5.0)

Identifier: 5.7.2.1
Parent bin: Lipid metabolism > lipid degradation > phospholipase activities
Child terms with annotated genes: Lipid metabolism > lipid degradation > phospholipase activities > phospholipase A1 activities > phospholipase A1 (PC-PLA1) (5); Lipid metabolism > lipid degradation > phospholipase activities > phospholipase A1 activities > phospholipase A1 (PA-PLA1) (1)

Lipid metabolism > lipid degradation > phospholipase activities > phospholipase A1 activities > phospholipase A1 (PC-PLA1) (5):
unitig_744.g24609, unitig_0.g1354, unitig_747.g21615, unitig_37.g12866, unitig_899.g14943

Lipid metabolism > lipid degradation > phospholipase activities > phospholipase A1 activities > phospholipase A1 (PA-PLA1) (1):
- unitig_8.g3682
